Pentose phosphate pathway - Hydrogenibacillus sp. N12
KEGG pathway hyi00030
Organism: Hydrogenibacillus sp. N12 (Prokaryotes > Bacteria > Bacilli > Hydrogenibacillus)
Genes are placed on KEGG's reference pathway by orthology. The organism may not use every step.
Class: Metabolism > Carbohydrate metabolism

The pentose phosphate pathway is a process of glucose turnover that produces NADPH as reducing equivalents and pentoses as essential parts of nucleotides. There are two different phases in the pathway. One is irreversible oxidative phase in which glucose-6P is converted to ribulose-5P by oxidative decarboxylation, and NADPH is generated. The other is reversible non-oxidative phase in which phosphorylated sugars are interconverted to generate xylulose-5P, ribulose-5P, and ribose-5P. Phosphoribosyl pyrophosphate (PRPP) formed from ribose-5P is an activated compound used in the biosynthesis of histidine and purine/pyrimidine nucleotides. This pathway map also shows the Entner-Doudoroff pathway where 6-P-gluconate is dehydrated and then cleaved into pyruvate and glyceraldehyde-3P.

Pentose phosphate pathway, non-oxidative phase, fructose-6P => ribose-5P (module M00007, complete in this genome)
(1) D-Fructose 6-phosphate + D-Glyceraldehyde 3-phosphate <=> D-Erythrose 4-phosphate + D-Xylulose 5-phosphate (R01067, EC 2.2.1.1). Catalysed by transketolase: tkt (K2M58_03145).
(2) D-Erythrose 4-phosphate + D-Fructose 6-phosphate <=> Sedoheptulose 7-phosphate + D-Glyceraldehyde 3-phosphate. Sedoheptulose 7-phosphate + D-Glyceraldehyde 3-phosphate <=> D-Erythrose 4-phosphate + D-Fructose 6-phosphate (R08575, EC 2.2.1.2). Catalysed by transaldolase: fsa (K2M58_12175).
(3) Sedoheptulose 7-phosphate + D-Glyceraldehyde 3-phosphate <=> D-Ribose 5-phosphate + D-Xylulose 5-phosphate (R01641, EC 2.2.1.1). Catalysed by transketolase: tkt.
(4) D-Xylulose 5-phosphate <=> D-Ribulose 5-phosphate. D-Ribulose 5-phosphate <=> D-Xylulose 5-phosphate (R01529, EC 5.1.3.1). Catalysed by ribulose-phosphate 3-epimerase: rpe (K2M58_03120), rpe (K2M58_06940).
(5) D-Ribulose 5-phosphate <=> D-Ribose 5-phosphate. D-Ribose 5-phosphate <=> D-Ribulose 5-phosphate (R01056, EC 5.3.1.6). Catalysed by ribose 5-phosphate isomerase B: rpiB (K2M58_03035).

Pentose phosphate pathway (Pentose phosphate cycle) (module M00004, partly present)
(1) beta-D-Glucose 6-phosphate => D-Glucono-1,5-lactone 6-phosphate. Reaction R02736 or R10907. No gene is listed for this step.
(2) D-Glucono-1,5-lactone 6-phosphate => 6-Phospho-D-gluconate. Reaction R02035. No gene is listed for this step.
(3) 6-Phospho-D-gluconate => D-Ribulose 5-phosphate. Reaction R01528 or R10221. No gene is listed for this step.
(4) D-Ribulose 5-phosphate <=> D-Xylulose 5-phosphate. Reaction R01529 (rpe), as in step 4 of module M00007.
(5) From the product of step 3: D-Ribulose 5-phosphate <=> D-Ribose 5-phosphate. Reaction R01056 (rpiB), as in step 5 of module M00007.
(6) D-Ribose 5-phosphate + D-Xylulose 5-phosphate <=> Sedoheptulose 7-phosphate + D-Glyceraldehyde 3-phosphate. Reaction R01641 (tkt), as in step 3 of module M00007.
(7) Sedoheptulose 7-phosphate + D-Glyceraldehyde 3-phosphate <=> D-Erythrose 4-phosphate + D-Fructose 6-phosphate. Reaction R08575 (fsa), as in step 2 of module M00007.
(8) D-Erythrose 4-phosphate + D-Xylulose 5-phosphate <=> D-Fructose 6-phosphate + D-Glyceraldehyde 3-phosphate. Reaction R01067 (tkt), as in step 1 of module M00007.
(9) D-Fructose 6-phosphate <=> alpha-D-Glucose 6-phosphate. alpha-D-Glucose 6-phosphate <=> D-Fructose 6-phosphate (R13199, EC 5.3.1.9). Catalysed by glucose-6-phosphate isomerase: K2M58_01930.
(10) alpha-D-Glucose 6-phosphate <=> beta-D-Glucose 6-phosphate (R02739, EC 5.3.1.9). Catalysed by glucose-6-phosphate isomerase: K2M58_01930.

Formaldehyde assimilation, ribulose monophosphate pathway (module M00345, partly present)
(1) D-Ribulose 5-phosphate + Formaldehyde <=> D-arabino-Hex-3-ulose 6-phosphate. Reaction R05338. No gene is listed for this step.
(2) D-arabino-Hex-3-ulose 6-phosphate <=> D-Fructose 6-phosphate. Reaction R05339. No gene is listed for this step.
(3) D-Fructose 6-phosphate => D-Fructose 1,6-bisphosphate. ATP + D-Fructose 6-phosphate <=> ADP + D-Fructose 1,6-bisphosphate (R00756, EC 2.7.1.11). Catalysed by 6-phosphofructokinase 1: pfkA (K2M58_10265).
(4) D-Fructose 1,6-bisphosphate <=> D-Glyceraldehyde 3-phosphate. D-Fructose 1,6-bisphosphate <=> Glycerone phosphate + D-Glyceraldehyde 3-phosphate (R01068, EC 4.1.2.13). Catalysed by fructose-bisphosphate aldolase, class II: K2M58_03100, fba (K2M58_12180).

Further reactions
- D-Ribose 5-phosphate <=> 5-Phospho-alpha-D-ribose 1-diphosphate. ATP + D-Ribose 5-phosphate <=> AMP + 5-Phospho-alpha-D-ribose 1-diphosphate (R01049, EC 2.7.6.1). Catalysed by ribose-phosphate pyrophosphokinase: K2M58_00270.
- D-Glyceraldehyde => D-Glycerate. D-Glyceraldehyde + H2O + Oxidized ferredoxin <=> D-Glycerate + H+ + Reduced ferredoxin (R08571, EC 1.2.7.5). Catalysed by aldehyde:ferredoxin oxidoreductase: K2M58_08270.
- D-Fructose 1,6-bisphosphate => D-Fructose 6-phosphate. D-Fructose 1,6-bisphosphate + H2O <=> D-Fructose 6-phosphate + Orthophosphate (R00762, EC 3.1.3.11). Catalysed by fructose-1,6-bisphosphatase II: glpX (K2M58_03115), glpX (K2M58_12165).
- alpha-D-Glucose 6-phosphate <=> beta-D-Fructose 6-phosphate (R02740, EC 5.3.1.9). Catalysed by glucose-6-phosphate isomerase: K2M58_01930.
- D-Ribose <=> D-Ribose 5-phosphate. ATP + D-Ribose <=> ADP + D-Ribose 5-phosphate (R01051, EC 2.7.1.15). Catalysed by ribokinase: rbsK (K2M58_01435).
- alpha-D-Ribose 1-phosphate <=> D-Ribose 5-phosphate (R01057, EC 5.4.2.2, 5.4.2.7). Catalysed by phosphoglucomutase: K2M58_12300; phosphopentomutase: K2M58_06510.
- 2-Deoxy-D-ribose 1-phosphate <=> 2-Deoxy-D-ribose 5-phosphate (R02749, EC 5.4.2.7). Catalysed by phosphopentomutase: K2M58_06510.
- 2-Deoxy-D-ribose 5-phosphate <=> D-Glyceraldehyde 3-phosphate. 2-Deoxy-D-ribose 5-phosphate <=> D-Glyceraldehyde 3-phosphate + Acetaldehyde (R01066, EC 4.1.2.4). Catalysed by deoxyribose-phosphate aldolase: deoC (K2M58_07880).
- Deoxyribose <=> 2-Deoxy-D-ribose 5-phosphate. 2-Deoxy-D-ribose 5-phosphate + ADP <=> Deoxyribose + ATP (R02750, EC 2.7.1.15). Catalysed by ribokinase: rbsK.

Compounds on the reference map, across all species
Pyruvate; D-Glucose; D-Fructose 6-phosphate; D-Ribose 5-phosphate; D-Glyceraldehyde 3-phosphate; 5-Phospho-alpha-D-ribose 1-diphosphate; D-Ribose; 3-Phospho-D-glycerate; D-Glucono-1,5-lactone; D-Ribulose 5-phosphate; 2-Dehydro-3-deoxy-D-gluconate; beta-D-Glucose; D-Xylulose 5-phosphate; D-Gluconic acid; D-Glycerate; D-Erythrose 4-phosphate; 6-Phospho-D-gluconate; D-Fructose 1,6-bisphosphate; D-Glyceraldehyde; alpha-D-Ribose 1-phosphate; 2-Phospho-D-glycerate; alpha-D-Glucose 6-phosphate; 2-Deoxy-D-ribose 1-phosphate; 2-Deoxy-D-ribose 5-phosphate; D-Ribose 1,5-bisphosphate; beta-D-Glucose 6-phosphate; D-Ribulose 1,5-bisphosphate; 6-Phospho-2-dehydro-D-gluconate; D-Glucono-1,5-lactone 6-phosphate; Deoxyribose; Sedoheptulose; 2-Amino-2-deoxy-D-gluconate; 2-Dehydro-3-deoxy-6-phospho-D-gluconate; Sedoheptulose 7-phosphate; D-arabino-Hex-3-ulose 6-phosphate; 2-Keto-D-gluconic acid; D-Glucosaminate-6-phosphate

Modules complete in this genome
- PRPP biosynthesis, ribose-5P => PRPP (M00005)
- Pentose phosphate pathway, non-oxidative phase, fructose-6P => ribose-5P (M00007)

Related pathways
- Glycolysis / Gluconeogenesis; Pentose and glucuronate interconversions; Galactose metabolism; Purine metabolism; Pyrimidine metabolism; Histidine metabolism; Glyoxylate and dicarboxylate metabolism; Vitamin B6 metabolism
